Protein homeostasis > proteolysis > metallopeptidase activities > M3-class metalloprotease (Thimet)
Physcomitrium patens, MapMan bin assignment (MapMan store resource 542)

Identifier: 19.4.5.1
Parent bin: Protein homeostasis > proteolysis > metallopeptidase activities

Genes assigned to this bin (3):
- pp3c16_10250v3.1
- pp3c19_17580v3.1
- pp3c18_20030v3.1
